MapMan bin: Protein modification > glycosylation > N-linked glycosylation > dolichol-phosphate-linked oligosaccharide precursor assembly > alpha-1,2-mannosyltransferase (ALG9)
Species: Beta vulgaris
Database: MapMan bin assignment (PLAZA 5.0)
Identifier: 18.1.1.4.8
Parent bin: Protein modification > glycosylation > N-linked glycosylation > dolichol-phosphate-linked oligosaccharide precursor assembly

Genes assigned to this bin (1):
- EL10Ac4g08334
